# Methane metabolism - Parvimonas micra
KEGG pathway pmic00680
Organism: Parvimonas micra (Prokaryotes > Bacteria > other Bacillota > Parvimonas)
Genes are placed on KEGG's reference pathway by orthology. The organism may not use every step.
Class: Metabolism > Energy metabolism

Methane is metabolized principally by methanotrophs and methanogens in the global carbon cycle. Methanotrophs consume methane as the only source of carbon, while methanogens produce methane as a metabolic byproduct. Methylotrophs, which are microorganisms that can obtain energy for growth by oxidizing one-carbon compounds, such as methanol and methane, are situated between methanotrophs and methanogens. Methanogens can obtain energy for growth by converting a limited number of substrates to methane under anaerobic conditions. Three types of methanogenic pathways are known: CO2 to methane, methanol to methane, and acetate to methane. Methanogens use 2-mercaptoethanesulfonate (CoM; coenzyme M) as the terminal methyl carrier in methanogenesis and have four enzymes for CoM biosynthesis. Coenzyme B-Coenzyme M heterodisulfide reductase (Hdr), requiring for the final reaction steps of methanogenic pathway, is divided into two types: cytoplasmic HdrABC in most methanogens and membrane-bound HdrED in Methanosarcina species. In methanotrophs and methyltrophs methane is oxidized to form formaldehyde, which is at the diverging point for further oxidation to CO2 for energy source and assimilation for biosynthesis. There are three pathways that convert formaldehyde to C2 or C3 compounds: serine pathway, ribulose monophosphate pathway, and xylulose monophosphate pathway. The first two pathways are found in prokaryotes and the third is found in yeast. As a special case of methylotrophs, various amines can be used as carbon sources in trimethylamine metabolism.

Reactions:
  Glycine => L-Serine. 5,10-Methylenetetrahydrofolate + Glycine + H2O <=> Tetrahydrofolate + L-Serine (R00945, EC 2.1.2.1). Catalysed by glycine hydroxymethyltransferase: NW74_03360.
  2-Phospho-D-glycerate <=> Phosphoenolpyruvate. 2-Phospho-D-glycerate <=> Phosphoenolpyruvate + H2O (R00658, EC 4.2.1.11). Catalysed by enolase 1/2/3: eno (NW74_03510).
  Acetate <=> Acetyl phosphate. ATP + Acetate <=> ADP + Acetyl phosphate (R00315, EC 2.7.2.1). Catalysed by acetate kinase: NW74_02090.
  Acetyl phosphate <=> Acetyl-CoA. Acetyl-CoA + Orthophosphate <=> CoA + Acetyl phosphate (R00230, EC 2.3.1.8). Catalysed by phosphate acetyltransferase: NW74_00275.
  Glycerone phosphate <=> D-Fructose 1,6-bisphosphate. D-Fructose 1,6-bisphosphate <=> Glycerone phosphate + D-Glyceraldehyde 3-phosphate (R01068, EC 4.1.2.13). Catalysed by fructose-bisphosphate aldolase, class I: NW74_07410.
  D-Fructose 1,6-bisphosphate => D-Fructose 6-phosphate. D-Fructose 1,6-bisphosphate + H2O <=> D-Fructose 6-phosphate + Orthophosphate (R00762, EC 3.1.3.11). Catalysed by fructose-1,6-bisphosphatase II: NW74_07305.
  D-Fructose 6-phosphate => D-Fructose 1,6-bisphosphate. ATP + D-Fructose 6-phosphate <=> ADP + D-Fructose 1,6-bisphosphate (R00756, EC 2.7.1.11). Catalysed by 6-phosphofructokinase 1: NW74_04260.
  L-Serine => 5,10-Methylenetetrahydromethanopterin. L-Serine + 5,6,7,8-Tetrahydromethanopterin <=> 5,10-Methylenetetrahydromethanopterin + Glycine + H2O (R09099, EC 2.1.2.1). Catalysed by glycine hydroxymethyltransferase: NW74_03360.
  2-Phospho-D-glycerate <=> 3-Phospho-D-glycerate (R01518, EC 5.4.2.11). Catalysed by 2,3-bisphosphoglycerate-dependent phosphoglycerate mutase: gpmA (NW74_01390).

Compounds on the reference map, across all species:
CO2; Pyruvate; Acetyl-CoA; Acetate; Oxaloacetate; Glycine; Glyoxylate; Formate; L-Serine; Formaldehyde; Phosphoenolpyruvate; L-Tyrosine; D-Fructose 6-phosphate; Tetrahydrofolate; Glycerone phosphate; D-Glyceraldehyde 3-phosphate; Methanol; 5,10-Methylenetetrahydrofolate; (S)-Malate; Hydroxypyruvate; Glycerone; 3-Phospho-D-glycerate; D-Ribulose 5-phosphate; Methylamine; Acetyl phosphate; D-Xylulose 5-phosphate; CO; D-Glycerate; 2-Oxoadipate; D-Fructose 1,6-bisphosphate; Tyramine; Dimethylamine; Trimethylamine; Sulfoacetaldehyde; 2-Phospho-D-glycerate; Methanofuran; Coenzyme F420; Formylmethanofuran; O-Phospho-L-serine; S-Formylglutathione; N-Methyl-L-glutamate; Reduced coenzyme F420; Trimethylamine N-oxide; 5,6,7,8-Tetrahydromethanopterin; 5-Formyl-5,6,7,8-tetrahydromethanopterin; Methane; 3-Phosphonooxypyruvate; Coenzyme M; 2-(Methylthio)ethanesulfonate; 5,10-Methenyltetrahydromethanopterin; L-Malyl-CoA; 5,10-Methylenetetrahydromethanopterin; 5-Methyl-5,6,7,8-tetrahydromethanopterin; Coenzyme B; 5-Amino-6-(1-D-ribitylamino)uracil; Coenzyme M 7-mercaptoheptanoylthreonine-phosphate heterodisulfide; 3-Sulfopyruvate; D-arabino-Hex-3-ulose 6-phosphate; (2R)-O-Phospho-3-sulfolactate; (2R)-3-Sulfolactate; S-(Hydroxymethyl)glutathione; (R)-(Homo)2-citrate; 2-Oxopimelate; 2-Oxosuberate; 7-Oxoheptanoic acid; 7-Mercaptoheptanoic acid; 7-Mercaptoheptanoylthreonine; (-)-threo-Iso(homo)2-citrate; (R)-(Homo)3-citrate; (-)-threo-Iso(homo)3-citrate; 5-Methyl-H4SPT; Tetrahydrosarcinapterin; Coenzyme F420-3; Coenzyme F420-1; Coenzyme F420-0; 7,8-Didemethyl-8-hydroxy-5-deazariboflavin; (2S)-Lactyl-2-diphospho-5'-guanosine; (2S)-2-Phospholactate; cis-(Homo)2-aconitate; cis-(Homo)3-aconitate; gamma-Glutamyltyramine; (5-Formylfuran-3-yl)methyl phosphate; [5-(Aminomethyl)furan-3-yl]methyl phosphate; [5-(Aminomethyl)furan-3-yl]methyl diphosphate; (4-{4-[2-(gamma-L-Glutamylamino)ethyl]phenoxymethyl}furan-2-yl)methanamine; 5-Amino-5-(4-hydroxybenzyl)-6-(D-ribitylimino)-5,6-dihydrouracil; Dehydro coenzyme F420-0; Enolpyruvoyl-2-diphospho-5'-guanosine

Related pathways:
  Glycolysis / Gluconeogenesis; Pentose phosphate pathway; Glycine, serine and threonine metabolism; Lysine biosynthesis; Glyoxylate and dicarboxylate metabolism; Other carbon fixation pathways; Riboflavin metabolism; Folate biosynthesis; Nitrogen metabolism
